Selenocysteinyl-tRNA(Sec) biosynthesis in Lactococcus protaetiae

Class: Aminoacyl-tRNA biosynthesis. Proteins placed by automatic annotation (unreviewed entries).

Sub-pathway: L-seryl-tRNA(Sec) from L-serine and tRNA(Sec)
Step 1 of 1: serine--tRNA ligase (EC 6.1.1.11). Genes: serS (FLP15_11495, A0A514ZAS7)
  tRNA(Sec) + L-serine + ATP = L-seryl-tRNA(Sec) + AMP + diphosphate + H(+) [RHEA:42580]
  tRNA(Ser) + L-serine + ATP = L-seryl-tRNA(Ser) + AMP + diphosphate + H(+) [RHEA:12292]
